# Nutrient uptake > metal homeostasis > copper > regulation > copper homeostasis co-regulator (KIN17)

Organism: Acer truncatum
Source: MapMan bin assignment (PLAZA 5.0)

Genes assigned to this bin (2):
- Atru.chr4.2829
- Atru.chr11.11

Identifier: 25.4.3.1.2
Parent bin: Nutrient uptake > metal homeostasis > copper > regulation
